Fatty acid synthesis in Pediococcus acidilactici ERR2221334
Subsystem of AGORA2 Pediococcus acidilactici ERR2221334, a genome-scale metabolic model of Pediococcus acidilactici ERR2221334, version 2.01. It holds 91 reactions and 6 genes.
Reactions are grouped by the subsystem they have in other AGORA2 strains.

- 2-methylpropionyl-ACP,isobutyryl-ACP + H+ + Malonyl-[acyl-carrier protein] => 4-methyl-3-oxo-pentanoyl-ACP + acyl carrier protein + CO2 in the cytoplasm. 2-methylpropionyl-ACPmalonyl-[acyl-carrier-protein] C-acyltransferase (decarboxylating) (EC 2.3.1.41), encoded by ERR2221334.contigs.RAST.CDS.1304 and (ERR2221334.contigs.RAST.CDS.1308 or ERR2221334.contigs.RAST.CDS.1477).
- 4-methyl-3-oxo-pentanoyl-ACP + H+ + NADPH <=> 4-methyl-3-hydroxy-pentanoyl-ACP + NADP+ in the cytoplasm. 4-methyl-3-oxo-pentanoyl-ACPNADP+ oxidoreductase (EC 1.1.1.100), encoded by ERR2221334.contigs.RAST.CDS.1305 or ERR2221334.contigs.RAST.CDS.1252.
- 3-methylbutanoyl-ACP,isovaleryl-ACP + H+ + Malonyl-[acyl-carrier protein] => 5-methyl-3-oxo-hexanoyl-ACP + acyl carrier protein + CO2 in the cytoplasm. 3-methylbutanoyl-ACPmalonyl-[acyl-carrier-protein] C-acyltransferase (decarboxylating) (EC 2.3.1.41), encoded by (ERR2221334.contigs.RAST.CDS.1308 or ERR2221334.contigs.RAST.CDS.1477) and ERR2221334.contigs.RAST.CDS.1304.
- 5-methyl-3-oxo-hexanoyl-ACP + H+ + NADPH <=> 5-methyl-3-hydroxy-hexanoyl-ACP + NADP+ in the cytoplasm. 5-methyl-3-oxo-hexanoyl-ACPNADP+ oxidoreductase (EC 1.1.1.100), encoded by ERR2221334.contigs.RAST.CDS.1252 or ERR2221334.contigs.RAST.CDS.1305.
- 5-methyl-3-hydroxy-hexanoyl-ACP => 5-methyl-trans-hex-2-enoyl-ACP + H2O in the cytoplasm. 5-methyl-3-hydroxy-hexanoyl-ACP hydro-lyase (EC 4.2.1.59), no gene assigned.
- 5-methyl-trans-hex-2-enoyl-ACP + H+ + NADH => 5-methyl-hexanoyl-ACP + NAD+ in the cytoplasm. 5-methyl-trans-hex-2-enoyl-ACPNAD+ oxidoreductase (A-specific) (EC 1.3.1.9), encoded by ERR2221334.contigs.RAST.CDS.1298.
- 5-methyl-hexanoyl-ACP + H+ + Malonyl-[acyl-carrier protein] => 7-methyl-3-oxo-octanoyl-ACP + acyl carrier protein + CO2 in the cytoplasm. 5-methyl-hexanoyl-ACPmalonyl-[acyl-carrier-protein] C-acyltransferase (decarboxylating) (EC 2.3.1.41), encoded by (ERR2221334.contigs.RAST.CDS.1308 or ERR2221334.contigs.RAST.CDS.1477) and ERR2221334.contigs.RAST.CDS.1304.
- 7-methyl-3-oxo-octanoyl-ACP + H+ + NADPH <=> 7-methyl-3-hydroxy-octanoyl-ACP + NADP+ in the cytoplasm. 7-methyl-3-oxo-octanoyl-ACPNADP+ oxidoreductase (EC 1.1.1.100), encoded by ERR2221334.contigs.RAST.CDS.1305 or ERR2221334.contigs.RAST.CDS.1252.
- 7-methyl-3-hydroxy-octanoyl-ACP => 7-methyl-trans-oct-2-enoyl-ACP + H2O in the cytoplasm. 7-methyl-3-hydroxy-octanoyl-ACP hydro-lyase (EC 4.2.1.59), no gene assigned.
- 7-methyl-trans-oct-2-enoyl-ACP + H+ + NADH => 7-methyl-octanoyl-ACP + NAD+ in the cytoplasm. 7-methyl-trans-oct-2-enoyl-ACPNAD+ oxidoreductase (A-specific) (EC 1.3.1.9), encoded by ERR2221334.contigs.RAST.CDS.1298.
- 7-methyl-octanoyl-ACP + H+ + Malonyl-[acyl-carrier protein] => 9-methyl-3-oxo-decanoyl-ACP + acyl carrier protein + CO2 in the cytoplasm. 7-methyl-octanoyl-ACPmalonyl-[acyl-carrier-protein] C-acyltransferase (decarboxylating) (EC 2.3.1.41), encoded by (ERR2221334.contigs.RAST.CDS.1477 or ERR2221334.contigs.RAST.CDS.1308) and ERR2221334.contigs.RAST.CDS.1304.
- 9-methyl-3-oxo-decanoyl-ACP + H+ + NADPH <=> 9-methyl-3-hydroxy-decanoyl-ACP + NADP+ in the cytoplasm. 9-methyl-3-oxo-decanoyl-ACPNADP+ oxidoreductase (EC 1.1.1.100), encoded by ERR2221334.contigs.RAST.CDS.1252 or ERR2221334.contigs.RAST.CDS.1305.
- 9-methyl-3-hydroxy-decanoyl-ACP => 9-methyl-trans-dec-2-enoyl-ACP + H2O in the cytoplasm. 9-methyl-3-hydroxy-decanoyl-ACP hydro-lyase (EC 4.2.1.59), no gene assigned.
- 9-methyl-trans-dec-2-enoyl-ACP + H+ + NADH => 9-methyl-decanoyl-ACP + NAD+ in the cytoplasm. 9-methyl-trans-dec-2-enoyl-ACPNAD+ oxidoreductase (A-specific) (EC 1.3.1.9), encoded by ERR2221334.contigs.RAST.CDS.1298.
- 9-methyl-decanoyl-ACP + H+ + Malonyl-[acyl-carrier protein] => 11-methyl-3-oxo-dodecanoyl-ACP + acyl carrier protein + CO2 in the cytoplasm. 9-methyl-decanoyl-ACPmalonyl-[acyl-carrier-protein] C-acyltransferase (decarboxylating) (EC 2.3.1.41), encoded by (ERR2221334.contigs.RAST.CDS.1477 or ERR2221334.contigs.RAST.CDS.1308) and ERR2221334.contigs.RAST.CDS.1304.
- 11-methyl-3-oxo-dodecanoyl-ACP + H+ + NADPH <=> 11-methyl-3-hydroxy-dodecanoyl-ACP + NADP+ in the cytoplasm. 11-methyl-3-oxo-dodecanoyl-ACPNADP+ oxidoreductase (EC 1.1.1.100), encoded by ERR2221334.contigs.RAST.CDS.1252 or ERR2221334.contigs.RAST.CDS.1305.
- 11-methyl-3-hydroxy-dodecanoyl-ACP => 11-methyl-trans-dodec-2-enoyl-ACP + H2O in the cytoplasm. 11-methyl-3-hydroxy-dodecanoyl-ACP hydro-lyase (EC 4.2.1.59), no gene assigned.
- 11-methyl-trans-dodec-2-enoyl-ACP + H+ + NADH => 11-methyl-dodecanoyl-ACP + NAD+ in the cytoplasm. 11-methyl-trans-dodec-2-enoyl-ACPNAD+ oxidoreductase (A-specific) (EC 1.3.1.9), encoded by ERR2221334.contigs.RAST.CDS.1298.
- 11-methyl-dodecanoyl-ACP + H+ + Malonyl-[acyl-carrier protein] => 13-methyl-3-oxo-tetra-decanoyl-ACP + acyl carrier protein + CO2 in the cytoplasm. 11-methyl-dodecanoyl-ACPmalonyl-[acyl-carrier-protein] C-acyltransferase (decarboxylating) (EC 2.3.1.41), encoded by (ERR2221334.contigs.RAST.CDS.1477 or ERR2221334.contigs.RAST.CDS.1308) and ERR2221334.contigs.RAST.CDS.1304.
- 13-methyl-3-oxo-tetra-decanoyl-ACP + H+ + NADPH <=> 13-methyl-3-hydroxy-tetra-decanoyl-ACP + NADP+ in the cytoplasm. 13-methyl-3-oxo-tetra-decanoyl-ACPNADP+ oxidoreductase (EC 1.1.1.100), encoded by ERR2221334.contigs.RAST.CDS.1305 or ERR2221334.contigs.RAST.CDS.1252.
- 13-methyl-3-hydroxy-tetra-decanoyl-ACP => 13-methyl-trans-tetra-dec-2-enoyl-ACP + H2O in the cytoplasm. 13-methyl-3-hydroxy-tetra-decanoyl-ACP hydro-lyase (EC 4.2.1.59), no gene assigned.
- 13-methyl-trans-tetra-dec-2-enoyl-ACP + H+ + NADH => 13-methyl-tetra-decanoyl-ACP + NAD+ in the cytoplasm. 13-methyl-trans-tetra-dec-2-enoyl-ACPNAD+ oxidoreductase (A-specific) (EC 1.3.1.9), encoded by ERR2221334.contigs.RAST.CDS.1298.
- 13-methyl-tetra-decanoyl-ACP + H+ + Malonyl-[acyl-carrier protein] => 15-methyl-3-oxo-hexa-decanoyl-ACP + acyl carrier protein + CO2 in the cytoplasm. 13-methyl-tetra-decanoyl-ACPmalonyl-[acyl-carrier-protein] C-acyltransferase (decarboxylating) (EC 2.3.1.41), encoded by ERR2221334.contigs.RAST.CDS.1304 and (ERR2221334.contigs.RAST.CDS.1308 or ERR2221334.contigs.RAST.CDS.1477).
- 15-methyl-3-oxo-hexa-decanoyl-ACP + H+ + NADPH <=> 15-methyl-3-hydroxy-hexa-decanoyl-ACP + NADP+ in the cytoplasm. 15-methyl-3-oxo-hexa-decanoyl-ACPNADP+ oxidoreductase (EC 1.1.1.100), encoded by ERR2221334.contigs.RAST.CDS.1252 or ERR2221334.contigs.RAST.CDS.1305.
- 15-methyl-3-hydroxy-hexa-decanoyl-ACP => 15-methyl-trans-hexa-dec-2-enoyl-ACP + H2O in the cytoplasm. 15-methyl-3-hydroxy-hexa-decanoyl-ACP hydro-lyase (EC 4.2.1.59), no gene assigned.
- 15-methyl-trans-hexa-dec-2-enoyl-ACP + H+ + NADH => 15-methyl-hexa-decanoyl-ACP + NAD+ in the cytoplasm. 15-methyl-trans-hexa-dec-2-enoyl-ACPNAD+ oxidoreductase (A-specific) (EC 1.3.1.9), encoded by ERR2221334.contigs.RAST.CDS.1298.
- 2-methylbutanoyl-ACP,2-methylbutyryl-ACP + H+ + Malonyl-[acyl-carrier protein] => 4-methyl-3-oxo-hexanoyl-ACP + acyl carrier protein + CO2 in the cytoplasm. 4-methyl-3-oxo-hexanoyl-ACPmalonyl-[acyl-carrier-protein] C-acyltransferase (decarboxylating) (EC 2.3.1.41), encoded by (ERR2221334.contigs.RAST.CDS.1308 or ERR2221334.contigs.RAST.CDS.1477) and ERR2221334.contigs.RAST.CDS.1304.
- 4-methyl-3-oxo-hexanoyl-ACP + H+ + NADPH <=> 4-methyl-3-hydroxy-hexanoyl-ACP + NADP+ in the cytoplasm. 4-methyl-3-oxo-hexanoyl-ACPNADP+ oxidoreductase (EC 1.1.1.100), encoded by ERR2221334.contigs.RAST.CDS.1305 or ERR2221334.contigs.RAST.CDS.1252.
- 4-methyl-3-hydroxy-hexanoyl-ACP => 4-methyl-trans-hex-2-enoyl-ACP + H2O in the cytoplasm. 4-methyl-3-hydroxy-hexanoyl-ACP hydro-lyase (EC 4.2.1.59), no gene assigned.
- 4-methyl-trans-hex-2-enoyl-ACP + H+ + NADH => 4-methyl-hexanoyl-ACP + NAD+ in the cytoplasm. 4-methyl-trans-hex-2-enoyl-ACPNAD+ oxidoreductase (A-specific) (EC 1.3.1.9), encoded by ERR2221334.contigs.RAST.CDS.1298.
- 4-methyl-hexanoyl-ACP + H+ + Malonyl-[acyl-carrier protein] => 6-methyl-3-oxo-octanoyl-ACP + acyl carrier protein + CO2 in the cytoplasm. 4-methyl-hexanoyl-ACPmalonyl-[acyl-carrier-protein] C-acyltransferase (decarboxylating) (EC 2.3.1.41), encoded by ERR2221334.contigs.RAST.CDS.1304 and (ERR2221334.contigs.RAST.CDS.1477 or ERR2221334.contigs.RAST.CDS.1308).
- 6-methyl-3-oxo-octanoyl-ACP + H+ + NADPH <=> 6-methyl-3-hydroxy-octanoyl-ACP + NADP+ in the cytoplasm. 6-methyl-3-oxo-octanoyl-ACPNADP+ oxidoreductase (EC 1.1.1.100), encoded by ERR2221334.contigs.RAST.CDS.1252 or ERR2221334.contigs.RAST.CDS.1305.
- 6-methyl-3-hydroxy-octanoyl-ACP => 6-methyl-trans-oct-2-enoyl-ACP + H2O in the cytoplasm. 6-methyl-3-hydroxy-octanoyl-ACP hydro-lyase (EC 4.2.1.59), no gene assigned.
- 6-methyl-trans-oct-2-enoyl-ACP + H+ + NADH => 6-methyl-octanoyl-ACP + NAD+ in the cytoplasm. 6-methyl-trans-oct-2-enoyl-ACPNAD+ oxidoreductase (A-specific) (EC 1.3.1.9), encoded by ERR2221334.contigs.RAST.CDS.1298.
- 6-methyl-octanoyl-ACP + H+ + Malonyl-[acyl-carrier protein] => 8-methyl-3-oxo-decanoyl-ACP + acyl carrier protein + CO2 in the cytoplasm. 6-methyl-octanoyl-ACPmalonyl-[acyl-carrier-protein] C-acyltransferase (decarboxylating) (EC 2.3.1.41), encoded by ERR2221334.contigs.RAST.CDS.1304 and (ERR2221334.contigs.RAST.CDS.1477 or ERR2221334.contigs.RAST.CDS.1308).
- 8-methyl-3-oxo-decanoyl-ACP + H+ + NADPH <=> 8-methyl-3-hydroxy-decanoyl-ACP + NADP+ in the cytoplasm. 8-methyl-3-oxo-decanoyl-ACPNADP+ oxidoreductase (EC 1.1.1.100), encoded by ERR2221334.contigs.RAST.CDS.1252 or ERR2221334.contigs.RAST.CDS.1305.
- 8-methyl-3-hydroxy-decanoyl-ACP => 8-methyl-trans-dec-2-enoyl-ACP + H2O in the cytoplasm. 8-methyl-3-hydroxy-decanoyl-ACP hydro-lyase (EC 4.2.1.59), no gene assigned.
- 8-methyl-trans-dec-2-enoyl-ACP + H+ + NADH => 8-methyl-decanoyl-ACP + NAD+ in the cytoplasm. 8-methyl-trans-dec-2-enoyl-ACPNAD+ oxidoreductase (A-specific) (EC 1.3.1.9), encoded by ERR2221334.contigs.RAST.CDS.1298.
- 8-methyl-decanoyl-ACP + H+ + Malonyl-[acyl-carrier protein] => 10-methyl-3-oxo-dodecanoyl-ACP + acyl carrier protein + CO2 in the cytoplasm. 8-methyl-decanoyl-ACPmalonyl-[acyl-carrier-protein] C-acyltransferase (decarboxylating) (EC 2.3.1.41), encoded by (ERR2221334.contigs.RAST.CDS.1477 or ERR2221334.contigs.RAST.CDS.1308) and ERR2221334.contigs.RAST.CDS.1304.
- 10-methyl-3-oxo-dodecanoyl-ACP + H+ + NADPH <=> 10-methyl-3-hydroxy-dodecanoyl-ACP + NADP+ in the cytoplasm. 10-methyl-3-oxo-dodecanoyl-ACPNADP+ oxidoreductase (EC 1.1.1.100), encoded by ERR2221334.contigs.RAST.CDS.1305 or ERR2221334.contigs.RAST.CDS.1252.
- 10-methyl-3-hydroxy-dodecanoyl-ACP => 10-methyl-trans-dodec-2-enoyl-ACP + H2O in the cytoplasm. 10-methyl-3-hydroxy-dodecanoyl-ACP hydro-lyase (EC 4.2.1.59), no gene assigned.
- 10-methyl-trans-dodec-2-enoyl-ACP + H+ + NADH => 10-methyl-dodecanoyl-ACP + NAD+ in the cytoplasm. 10-methyl-trans-dodec-2-enoyl-ACPNAD+ oxidoreductase (A-specific) (EC 1.3.1.9), encoded by ERR2221334.contigs.RAST.CDS.1298.
- 10-methyl-dodecanoyl-ACP + H+ + Malonyl-[acyl-carrier protein] => 12-methyl-3-oxo-tetra-decanoyl-ACP + acyl carrier protein + CO2 in the cytoplasm. 10-methyl-dodecanoyl-ACPmalonyl-[acyl-carrier-protein] C-acyltransferase (decarboxylating) (EC 2.3.1.41), encoded by ERR2221334.contigs.RAST.CDS.1304 and (ERR2221334.contigs.RAST.CDS.1308 or ERR2221334.contigs.RAST.CDS.1477).
- 12-methyl-3-oxo-tetra-decanoyl-ACP + H+ + NADPH <=> 12-methyl-3-hydroxy-tetra-decanoyl-ACP + NADP+ in the cytoplasm. 12-methyl-3-oxo-tetra-decanoyl-ACPNADP+ oxidoreductase (EC 1.1.1.100), encoded by ERR2221334.contigs.RAST.CDS.1305 or ERR2221334.contigs.RAST.CDS.1252.
- 12-methyl-3-hydroxy-tetra-decanoyl-ACP => 12-methyl-trans-tetra-dec-2-enoyl-ACP + H2O in the cytoplasm. 12-methyl-3-hydroxy-tetra-decanoyl-ACP hydro-lyase (EC 4.2.1.59), no gene assigned.
- 12-methyl-trans-tetra-dec-2-enoyl-ACP + H+ + NADH => 12-methyl-tetra-decanoyl-ACP + NAD+ in the cytoplasm. 12-methyl-trans-tetra-dec-2-enoyl-ACPNAD+ oxidoreductase (A-specific) (EC 1.3.1.9), encoded by ERR2221334.contigs.RAST.CDS.1298.
- 12-methyl-tetra-decanoyl-ACP + H+ + Malonyl-[acyl-carrier protein] => 14-methyl-3-oxo-hexa-decanoyl-ACP + acyl carrier protein + CO2 in the cytoplasm. 12-methyl-tetra-decanoyl-ACPmalonyl-[acyl-carrier-protein] C-acyltransferase (decarboxylating) (EC 2.3.1.41), encoded by ERR2221334.contigs.RAST.CDS.1304 and (ERR2221334.contigs.RAST.CDS.1308 or ERR2221334.contigs.RAST.CDS.1477).
- 14-methyl-3-oxo-hexa-decanoyl-ACP + H+ + NADPH <=> 14-methyl-3-hydroxy-hexa-decanoyl-ACP + NADP+ in the cytoplasm. 14-methyl-3-oxo-hexa-decanoyl-ACPNADP+ oxidoreductase (EC 1.1.1.100), encoded by ERR2221334.contigs.RAST.CDS.1305 or ERR2221334.contigs.RAST.CDS.1252.
- 14-methyl-3-hydroxy-hexa-decanoyl-ACP => 14-methyl-trans-hexa-dec-2-enoyl-ACP + H2O in the cytoplasm. 14-methyl-3-hydroxy-hexa-decanoyl-ACP hydro-lyase (EC 4.2.1.59), no gene assigned.
- 14-methyl-trans-hexa-dec-2-enoyl-ACP + H+ + NADH => 14-methyl-hexa-decanoyl-ACP + NAD+ in the cytoplasm. 14-methyl-trans-hexa-dec-2-enoyl-ACPNAD+ oxidoreductase (A-specific) (EC 1.3.1.9), encoded by ERR2221334.contigs.RAST.CDS.1298.
- H+ + NADH + trans-Dec-2-enoyl-[acyl-carrier protein] => Decanoyl-ACP (n-C10:0ACP) + NAD+ in the cytoplasm. enoyl-[acyl-carrier-protein] reductase (NADH) (n-C10:0) (EC 1.3.1.9), encoded by ERR2221334.contigs.RAST.CDS.1298.
- Decanoyl-ACP (n-C10:0ACP) + H+ + Malonyl-[acyl-carrier protein] => 3-Oxododecanoyl-[acyl-carrier protein] + acyl carrier protein + CO2 in the cytoplasm. 3-oxoacyl-[acyl-carrier-protein] synthase (n-C12:0) (EC 2.3.1.41), encoded by (ERR2221334.contigs.RAST.CDS.1477 or ERR2221334.contigs.RAST.CDS.1308) and ERR2221334.contigs.RAST.CDS.1304.
- 3-Oxododecanoyl-[acyl-carrier protein] + H+ + NADPH <=> (R)-3-Hydroxydodecanoyl-[acyl-carrier protein] + NADP+ in the cytoplasm. 3-oxoacyl-[acyl-carrier-protein] reductase (n-C12:0) (EC 1.1.1.100), encoded by ERR2221334.contigs.RAST.CDS.1252 or ERR2221334.contigs.RAST.CDS.1305.
- 10-methyl-trans-undec-2-enoyl-ACP + H+ + NADH => 10-methyl-undecanoyl-ACP + NAD+ in the cytoplasm. 10-methyl-trans-undec-2-enoyl-ACPNAD+ oxidoreductase (A-specific) (EC 1.3.1.9), encoded by ERR2221334.contigs.RAST.CDS.1298.
- 10-methyl-undecanoyl-ACP + H+ + Malonyl-[acyl-carrier protein] => 12-methyl-3-oxo-tridecanoyl-ACP + acyl carrier protein + CO2 in the cytoplasm. 10-methyl-undecanoyl-ACPmalonyl-[acyl-carrier-protein] C-acyltransferase (decarboxylating) (EC 2.3.1.41), encoded by ERR2221334.contigs.RAST.CDS.1304 and (ERR2221334.contigs.RAST.CDS.1308 or ERR2221334.contigs.RAST.CDS.1477).
- 12-methyl-3-oxo-tridecanoyl-ACP + H+ + NADPH <=> 12-methyl-3-hydroxy-tridecanoyl-ACP + NADP+ in the cytoplasm. 12-methyl-3-oxo-tridecanoyl-ACPNADP+ oxidoreductase (EC 1.1.1.100), encoded by ERR2221334.contigs.RAST.CDS.1252 or ERR2221334.contigs.RAST.CDS.1305.
- H+ + NADH + trans-Dodec-2-enoyl-[acyl-carrier protein] => Dodecanoyl-ACP (n-C12:0ACP) + NAD+ in the cytoplasm. enoyl-[acyl-carrier-protein] reductase (NADH) (n-C12:0) (EC 1.3.1.9), encoded by ERR2221334.contigs.RAST.CDS.1298.
- Dodecanoyl-ACP (n-C12:0ACP) + H+ + Malonyl-[acyl-carrier protein] => 3-Oxotetradecanoyl-[acyl-carrier protein] + acyl carrier protein + CO2 in the cytoplasm. 3-oxoacyl-[acyl-carrier-protein] synthase (n-C14:0) (EC 2.3.1.41), encoded by (ERR2221334.contigs.RAST.CDS.1308 or ERR2221334.contigs.RAST.CDS.1477) and ERR2221334.contigs.RAST.CDS.1304.
- 3-Oxotetradecanoyl-[acyl-carrier protein] + H+ + NADPH <=> (R)-3-Hydroxytetradecanoyl-[acyl-carrier protein] + NADP+ in the cytoplasm. 3-oxoacyl-[acyl-carrier-protein] reductase (n-C14:0) (EC 1.1.1.100), encoded by ERR2221334.contigs.RAST.CDS.1305 or ERR2221334.contigs.RAST.CDS.1252.
- 12-methyl-trans-tridec-2-enoyl-ACP + H+ + NADH => 12-methyl-tridecanoyl-ACP + NAD+ in the cytoplasm. 12-methyl-trans-tridec-2-enoyl-ACPNAD+ oxidoreductase (A-specific) (EC 1.3.1.9), encoded by ERR2221334.contigs.RAST.CDS.1298.
- 12-methyl-tridecanoyl-ACP + H+ + Malonyl-[acyl-carrier protein] => 14-methyl-3-oxo-pentadecanoyl-ACP + acyl carrier protein + CO2 in the cytoplasm. 12-methyl-tridecanoyl-ACPmalonyl-[acyl-carrier-protein] C-acyltransferase (decarboxylating) (EC 2.3.1.41), encoded by (ERR2221334.contigs.RAST.CDS.1308 or ERR2221334.contigs.RAST.CDS.1477) and ERR2221334.contigs.RAST.CDS.1304.
- 14-methyl-3-oxo-pentadecanoyl-ACP + H+ + NADPH <=> 14-methyl-3-hydroxy-pentadecanoyl-ACP + NADP+ in the cytoplasm. 14-methyl-3-oxo-pentadecanoyl-ACPNADP+ oxidoreductase (EC 1.1.1.100), encoded by ERR2221334.contigs.RAST.CDS.1252 or ERR2221334.contigs.RAST.CDS.1305.
- H+ + NADH + trans-Tetradec-2-enoyl-[acyl-carrier protein] => Myristoyl-ACP (n-C14:0ACP) + NAD+ in the cytoplasm. enoyl-[acyl-carrier-protein] reductase (NADH) (n-C14:0) (EC 1.3.1.9), encoded by ERR2221334.contigs.RAST.CDS.1298.
- H+ + Malonyl-[acyl-carrier protein] + Myristoyl-ACP (n-C14:0ACP) => 3-Oxohexadecanoyl-[acyl-carrier protein] + acyl carrier protein + CO2 in the cytoplasm. 3-oxoacyl-[acyl-carrier-protein] synthase (n-C16:0) (EC 2.3.1.41), encoded by ERR2221334.contigs.RAST.CDS.1304 and (ERR2221334.contigs.RAST.CDS.1308 or ERR2221334.contigs.RAST.CDS.1477).
- 3-Oxohexadecanoyl-[acyl-carrier protein] + H+ + NADPH <=> R-3-hydroxypalmitoyl-[acyl-carrier protein] + NADP+ in the cytoplasm. 3-oxoacyl-[acyl-carrier-protein] reductase (n-C16:0) (EC 1.1.1.100), encoded by ERR2221334.contigs.RAST.CDS.1252 or ERR2221334.contigs.RAST.CDS.1305.
- 14-methyl-trans-pentadec-2-enoyl-ACP + H+ + NADH => 14-methyl-pentadecanoyl-ACP + NAD+ in the cytoplasm. 14-methyl-trans-pentadec-2-enoyl-ACPNAD+ oxidoreductase (A-specific) (EC 1.3.1.9), encoded by ERR2221334.contigs.RAST.CDS.1298.
- H+ + NADH + trans-Hexadec-2-enoyl-[acyl-carrier protein] => NAD+ + Palmitoyl-ACP (n-C16:0ACP) in the cytoplasm. enoyl-[acyl-carrier-protein] reductase (NADH) (n-C16:0) (EC 1.3.1.9), encoded by ERR2221334.contigs.RAST.CDS.1298.
- H+ + Malonyl-[acyl-carrier protein] + Palmitoyl-ACP (n-C16:0ACP) => 3-Oxooctadecanoyl-[acyl-carrier protein] + acyl carrier protein + CO2 in the cytoplasm. 3-oxoacyl-[acyl-carrier-protein] synthase (n-C18:0) (EC 2.3.1.41), encoded by (ERR2221334.contigs.RAST.CDS.1477 or ERR2221334.contigs.RAST.CDS.1308) and ERR2221334.contigs.RAST.CDS.1304.
- 3-Oxooctadecanoyl-[acyl-carrier protein] + H+ + NADPH <=> (R)-3-Hydroxyoctadecanoyl-[acyl-carrier protein] + NADP+ in the cytoplasm. 3-oxoacyl-[acyl-carrier-protein] reductase (n-C18:0) (EC 1.1.1.100), encoded by ERR2221334.contigs.RAST.CDS.1305 or ERR2221334.contigs.RAST.CDS.1252.
- H+ + NADH + trans-octadec-2-enoyl-[acyl-carrier protein] => NAD+ + Octadecanoyl-ACP (n-C18:0ACP) in the cytoplasm. enoyl-[acyl-carrier-protein] reductase (NADH) (n-C18:0) (EC 1.3.1.9), encoded by ERR2221334.contigs.RAST.CDS.1298.
- But-2-enoyl-[acyl-carrier protein] + H+ + NADH => Butyryl-ACP (n-C4:0ACP) + NAD+ in the cytoplasm. enoyl-[acyl-carrier-protein] reductase (NADH) (n-C4:0) (EC 1.3.1.9), encoded by ERR2221334.contigs.RAST.CDS.1298.
- Butyryl-ACP (n-C4:0ACP) + H+ + Malonyl-[acyl-carrier protein] => 3-Oxohexanoyl-[acyl-carrier protein] + acyl carrier protein + CO2 in the cytoplasm. 3-oxoacyl-[acyl-carrier-protein] synthase (n-C6:0) (EC 2.3.1.41), encoded by ERR2221334.contigs.RAST.CDS.1304 and (ERR2221334.contigs.RAST.CDS.1308 or ERR2221334.contigs.RAST.CDS.1477).
- 3-Oxohexanoyl-[acyl-carrier protein] + H+ + NADPH <=> (R)-3-Hydroxyhexanoyl-[acyl-carrier protein] + NADP+ in the cytoplasm. 3-oxoacyl-[acyl-carrier-protein] reductase (n-C6:0) (EC 1.1.1.100), encoded by ERR2221334.contigs.RAST.CDS.1252 or ERR2221334.contigs.RAST.CDS.1305.
- 4-methyl-trans-pent-2-enoyl-ACP + H+ + NADH => 4-methyl-pentanoyl-ACP + NAD+ in the cytoplasm. 4-methyl-trans-pent-2-enoyl-ACPNAD+ oxidoreductase (A-specific) (EC 1.3.1.9), encoded by ERR2221334.contigs.RAST.CDS.1298.
- 4-methyl-pentanoyl-ACP + H+ + Malonyl-[acyl-carrier protein] => 6-methyl-3-oxo-heptanoyl-ACP + acyl carrier protein + CO2 in the cytoplasm. 4-methyl-pentanoyl-ACPmalonyl-[acyl-carrier-protein] C-acyltransferase (decarboxylating) (EC 2.3.1.41), encoded by ERR2221334.contigs.RAST.CDS.1304 and (ERR2221334.contigs.RAST.CDS.1477 or ERR2221334.contigs.RAST.CDS.1308).
- 6-methyl-3-oxo-heptanoyl-ACP + H+ + NADPH <=> 6-methyl-3-hydroxy-heptanoyl-ACP + NADP+ in the cytoplasm. 6-methyl-3-oxo-heptanoyl-ACPNADP+ oxidoreductase (EC 1.1.1.100), encoded by ERR2221334.contigs.RAST.CDS.1252 or ERR2221334.contigs.RAST.CDS.1305.
- H+ + NADH + trans-Hex-2-enoyl-[acyl-carrier protein] => Hexanoyl-ACP (n-C6:0ACP) + NAD+ in the cytoplasm. enoyl-[acyl-carrier-protein] reductase (NADH) (n-C6:0) (EC 1.3.1.9), encoded by ERR2221334.contigs.RAST.CDS.1298.
- H+ + Hexanoyl-ACP (n-C6:0ACP) + Malonyl-[acyl-carrier protein] => 3-Oxooctanoyl-[acyl-carrier protein] + acyl carrier protein + CO2 in the cytoplasm. 3-oxoacyl-[acyl-carrier-protein] synthase (n-C8:0) (EC 2.3.1.41), encoded by ERR2221334.contigs.RAST.CDS.1304 and (ERR2221334.contigs.RAST.CDS.1308 or ERR2221334.contigs.RAST.CDS.1477).
- 3-Oxooctanoyl-[acyl-carrier protein] + H+ + NADPH <=> (R)-3-Hydroxyoctanoyl-[acyl-carrier protein] + NADP+ in the cytoplasm. 3-oxoacyl-[acyl-carrier-protein] reductase (n-C8:0) (EC 1.1.1.100), encoded by ERR2221334.contigs.RAST.CDS.1305 or ERR2221334.contigs.RAST.CDS.1252.
- 6-methyl-trans-hept-2-enoyl-ACP + H+ + NADH => 6-methyl-heptanoyl-ACP + NAD+ in the cytoplasm. 6-methyl-trans-hept-2-enoyl-ACPNAD+ oxidoreductase (A-specific) (EC 1.3.1.9), encoded by ERR2221334.contigs.RAST.CDS.1298.
- 6-methyl-heptanoyl-ACP + H+ + Malonyl-[acyl-carrier protein] => 8-methyl-3-oxo-nonanoyl-ACP + acyl carrier protein + CO2 in the cytoplasm. 6-methyl-heptanoyl-ACPmalonyl-[acyl-carrier-protein] C-acyltransferase (decarboxylating) (EC 2.3.1.41), encoded by (ERR2221334.contigs.RAST.CDS.1477 or ERR2221334.contigs.RAST.CDS.1308) and ERR2221334.contigs.RAST.CDS.1304.
- 8-methyl-3-oxo-nonanoyl-ACP + H+ + NADPH <=> 8-methyl-3-hydroxy-nonanoyl-ACP + NADP+ in the cytoplasm. 8-methyl-3-oxo-nonanoyl-ACPNADP+ oxidoreductase (EC 1.1.1.100), encoded by ERR2221334.contigs.RAST.CDS.1252 or ERR2221334.contigs.RAST.CDS.1305.
- H+ + NADH + trans-Oct-2-enoyl-[acyl-carrier protein] => NAD+ + Octanoyl-ACP (n-C8:0ACP) in the cytoplasm. enoyl-[acyl-carrier-protein] reductase (NADH) (n-C8:0) (EC 1.3.1.9), encoded by ERR2221334.contigs.RAST.CDS.1298.
- H+ + Malonyl-[acyl-carrier protein] + Octanoyl-ACP (n-C8:0ACP) => 3-Oxodecanoyl-[acyl-carrier protein] + acyl carrier protein + CO2 in the cytoplasm. 3-oxoacyl-[acyl-carrier-protein] synthase (n-C10:0) (EC 2.3.1.41), encoded by ERR2221334.contigs.RAST.CDS.1304 and (ERR2221334.contigs.RAST.CDS.1477 or ERR2221334.contigs.RAST.CDS.1308).
- 3-Oxodecanoyl-[acyl-carrier protein] + H+ + NADPH <=> (R)-3-Hydroxydecanoyl-[acyl-carrier protein] + NADP+ in the cytoplasm. 3-oxoacyl-[acyl-carrier-protein] reductase (n-C10:0) (EC 1.1.1.100), encoded by ERR2221334.contigs.RAST.CDS.1252 or ERR2221334.contigs.RAST.CDS.1305.
- 8-methyl-trans-non-2-enoyl-ACP + H+ + NADH => 8-methyl-nonanoyl-ACP + NAD+ in the cytoplasm. 8-methyl-trans-non-2-enoyl-ACPNAD+ oxidoreductase (A-specific) (EC 1.3.1.9), encoded by ERR2221334.contigs.RAST.CDS.1298.
- 8-methyl-nonanoyl-ACP + H+ + Malonyl-[acyl-carrier protein] => 10-methyl-3-oxo-undecanoyl-ACP + acyl carrier protein + CO2 in the cytoplasm. 8-methyl-nonanoyl-ACPmalonyl-[acyl-carrier-protein] C-acyltransferase (decarboxylating) (EC 2.3.1.41), encoded by ERR2221334.contigs.RAST.CDS.1304 and (ERR2221334.contigs.RAST.CDS.1308 or ERR2221334.contigs.RAST.CDS.1477).
- 10-methyl-3-oxo-undecanoyl-ACP + H+ + NADPH <=> 10-methyl-3-hydroxy-undecanoyl-ACP + NADP+ in the cytoplasm. 10-methyl-3-oxo-undecanoyl-ACPNADP+ oxidoreductase (EC 1.1.1.100), encoded by ERR2221334.contigs.RAST.CDS.1305 or ERR2221334.contigs.RAST.CDS.1252.
- Acetyl-ACP + H+ + Malonyl-[acyl-carrier protein] => acyl carrier protein + Acetoacetyl-ACP + CO2 in the cytoplasm. beta-ketoacyl-ACP synthase (EC 2.3.1.41), encoded by (ERR2221334.contigs.RAST.CDS.1308 or ERR2221334.contigs.RAST.CDS.1477) and ERR2221334.contigs.RAST.CDS.1304.
- Acetoacetyl-ACP + H+ + NADPH <=> (3R)-3-Hydroxyacyl-[acyl-carrier protein] + NADP+ in the cytoplasm. 3-oxoacyl-[acyl-carrier-protein] reductase (n-C4:0) (EC 1.1.1.100), encoded by ERR2221334.contigs.RAST.CDS.1252 or ERR2221334.contigs.RAST.CDS.1305.
- Acetoacetyl-ACP + 23 H+ + 7 Malonyl-[acyl-carrier protein] + 16 NADPH => 7 acyl carrier protein + 7 CO2 + 8 H2O + 16 NADP+ + Octadecanoyl-ACP (n-C18:0ACP) in the cytoplasm. Fatty acid biosynthesis (n-C18:0), no gene assigned.